Cytoskeleton organisation > microtubular network > microtubule Tubulin heterodimer formation > CCT-interacting tubulin folding cofactor (PLP3)
Beta vulgaris, MapMan bin assignment (PLAZA 5.0)

Identifier: 20.1.2.3
Parent bin: Cytoskeleton organisation > microtubular network > microtubule Tubulin heterodimer formation

Genes assigned to this bin (1):
- EL10Ac4g09698
